Protein modification > phosphorylation > CMGC protein kinase superfamily > protein kinase (GSK)
Glycine max, MapMan bin assignment (PLAZA 5.0)

Identifier: 18.4.3.4
Parent bin: Protein modification > phosphorylation > CMGC protein kinase superfamily

Genes assigned to this bin (24):
- BIN2 (putative BR-insensitive 2)
- GSK-3 (glycogen synthase kinase-3)
- LOC100306031 (shaggy-related protein kinase theta)
- LOC100779448 (shaggy-related protein kinase eta)
- LOC100779909 (GSK3 kinase BIN2-like protein)
- LOC100784150 (shaggy-related protein kinase theta)
- LOC100786458 (shaggy-related protein kinase theta)
- LOC100787087 (shaggy-related protein kinase eta)
- LOC100788046 (glycogen synthase kinase-3 homolog MsK-2)
- LOC100788319 (shaggy-related protein kinase zeta)
- LOC100788612 (shaggy-related protein kinase alpha-like)
- LOC100795659 (shaggy-related protein kinase alpha)
- LOC100798867 (shaggy-related protein kinase alpha)
- LOC100799387 (shaggy-related protein kinase kappa-like)
- LOC100799582 (shaggy-related protein kinase eta)
- LOC100802451 (shaggy-related protein kinase eta)
- LOC100806839 (shaggy-related protein kinase zeta)
- LOC100810237 (shaggy-related protein kinase eta)
- LOC100810924 (shaggy-related protein kinase eta)
- LOC100811346 (shaggy-related protein kinase theta)
- LOC100812801 (shaggy-related protein kinase eta)
- LOC100817372 (shaggy-related protein kinase eta)
- LOC100817819 (glycogen synthase kinase-3 homolog MsK-3-like)
- LOC100820098 (shaggy-related protein kinase kappa-like)
